A KEGG organism pathway
Organism: Mycobacterium shigaense (Prokaryotes > Bacteria > Actinomycetota > Mycobacterium)
The steps and any description are KEGG's general ones. This genome's genes are matched to them by orthology.

Reaction sequence 1:
1. alpha-D-Glucose => alpha-D-Glucose 6-phosphate. ATP + alpha-D-Glucose <=> ADP + alpha-D-Glucose 6-phosphate (R01786, EC 2.7.1.2). Catalysed by glucokinase: MSG_00849. Alternatively: Polyphosphate + alpha-D-Glucose <=> Polyphosphate + alpha-D-Glucose 6-phosphate (R02189, EC 2.7.1.63). Catalysed by polyphosphate glucokinase: ppgK (MSG_01827).
2. alpha-D-Glucose 6-phosphate <=> D-Fructose 6-phosphate (R13199, EC 5.3.1.9). Catalysed by glucose-6-phosphate isomerase: pgi (MSG_04091).
3. D-Fructose 6-phosphate => D-Fructose 1,6-bisphosphate. ATP + D-Fructose 6-phosphate <=> ADP + D-Fructose 1,6-bisphosphate (R00756, EC 2.7.1.11). Catalysed by 6-phosphofructokinase 2: pfkB (MSG_02806); ATP-dependent phosphofructokinase / diphosphate-dependent phosphofructokinase: pfkA (MSG_01565).
4. D-Fructose 1,6-bisphosphate <=> Glycerone phosphate + D-Glyceraldehyde 3-phosphate (R01068, EC 4.1.2.13). Catalysed by fructose-bisphosphate aldolase, class I: fda (MSG_00143); fructose-bisphosphate aldolase, class II: fba (MSG_00578).
5. Glycerone phosphate <=> D-Glyceraldehyde 3-phosphate. D-Glyceraldehyde 3-phosphate <=> Glycerone phosphate (R01015, EC 5.3.1.1). Catalysed by triosephosphate isomerase (TIM): tpiA (MSG_02112).
6. D-Glyceraldehyde 3-phosphate <=> 3-Phospho-D-glyceroyl phosphate. D-Glyceraldehyde 3-phosphate + Orthophosphate + NAD+ <=> 3-Phospho-D-glyceroyl phosphate + NADH + H+ (R01061, EC 1.2.1.12). Catalysed by glyceraldehyde 3-phosphate dehydrogenase (phosphorylating): gap (MSG_02110).
7. 3-Phospho-D-glyceroyl phosphate <=> 3-Phospho-D-glycerate. ATP + 3-Phospho-D-glycerate <=> ADP + 3-Phospho-D-glyceroyl phosphate (R01512, EC 2.7.2.3). Catalysed by phosphoglycerate kinase: pgk (MSG_02111).
8. 3-Phospho-D-glycerate <=> 2-Phospho-D-glycerate. 2-Phospho-D-glycerate <=> 3-Phospho-D-glycerate (R01518, EC 5.4.2.11). Catalysed by 2,3-bisphosphoglycerate-dependent phosphoglycerate mutase: gpmA (MSG_00706).
9. 2-Phospho-D-glycerate <=> Phosphoenolpyruvate. 2-Phospho-D-glycerate <=> Phosphoenolpyruvate + H2O (R00658, EC 4.2.1.11). Catalysed by enolase 1/2/3: eno (MSG_03988).
10. Phosphoenolpyruvate => Pyruvate. ATP + Pyruvate <=> ADP + Phosphoenolpyruvate (R00200, EC 2.7.1.40). Catalysed by pyruvate kinase: pyk (MSG_02276), MSG_02872.

Reaction sequence 2:
1. Oxaloacetate => Phosphoenolpyruvate. GTP + Oxaloacetate <=> GDP + Phosphoenolpyruvate + CO2 (R00431, EC 4.1.1.32). Catalysed by phosphoenolpyruvate carboxykinase (GTP): pckG (MSG_00397). Alternatively: ITP + Oxaloacetate <=> IDP + Phosphoenolpyruvate + CO2 (R00726, EC 4.1.1.32). Catalysed by phosphoenolpyruvate carboxykinase (GTP): pckG.
2. Phosphoenolpyruvate <=> 2-Phospho-D-glycerate. Reaction R00658 (eno), as in step 9 of reaction sequence 1.
3. 2-Phospho-D-glycerate <=> 3-Phospho-D-glycerate. Reaction R01518 (gpmA), as in step 8 of reaction sequence 1.
4. 3-Phospho-D-glycerate <=> 3-Phospho-D-glyceroyl phosphate. Reaction R01512 (pgk), as in step 7 of reaction sequence 1.
5. 3-Phospho-D-glyceroyl phosphate <=> D-Glyceraldehyde 3-phosphate. Reaction R01061 (gap), as in step 6 of reaction sequence 1.
6. D-Glyceraldehyde 3-phosphate <=> Glycerone phosphate. Reaction R01015 (tpiA), as in step 5 of reaction sequence 1.
7. Glycerone phosphate + D-Glyceraldehyde 3-phosphate <=> D-Fructose 1,6-bisphosphate. Reaction R01068 (fda, fba), as in step 4 of reaction sequence 1.
8. D-Fructose 1,6-bisphosphate => D-Fructose 6-phosphate. D-Fructose 1,6-bisphosphate + H2O <=> D-Fructose 6-phosphate + Orthophosphate (R00762, EC 3.1.3.11). Catalysed by fructose-1,6-bisphosphatase II: glpX (MSG_03926).

Reaction sequence 3:
1. Pyruvate + Thiamin diphosphate => 2-(alpha-Hydroxyethyl)thiamine diphosphate. Pyruvate + Thiamin diphosphate <=> 2-(alpha-Hydroxyethyl)thiamine diphosphate + CO2 (R00014, EC 1.2.4.1). Catalysed by pyruvate dehydrogenase E1 component: aceE (MSG_03166).
2. 2-(alpha-Hydroxyethyl)thiamine diphosphate + Enzyme N6-(lipoyl)lysine <=> [Dihydrolipoyllysine-residue acetyltransferase] S-acetyldihydrolipoyllysine + Thiamin diphosphate (R03270, EC 1.2.4.1). Catalysed by pyruvate dehydrogenase E1 component: aceE.
3. [Dihydrolipoyllysine-residue acetyltransferase] S-acetyldihydrolipoyllysine <=> Acetyl-CoA + Enzyme N6-(dihydrolipoyl)lysine. Acetyl-CoA + Enzyme N6-(dihydrolipoyl)lysine <=> CoA + [Dihydrolipoyllysine-residue acetyltransferase] S-acetyldihydrolipoyllysine (R02569, EC 2.3.1.12). Catalysed by pyruvate dehydrogenase E2 component (dihydrolipoyllysine-residue acetyltransferase): MSG_02819, MSG_03109.
  Alternative to steps 1-3: Pyruvate => Acetyl-CoA. Pyruvate + CoA + NAD+ <=> Acetyl-CoA + CO2 + NADH + H+ (R00209, EC 1.2.1.104). Catalysed by pyruvate dehydrogenase E1 component: aceE; dihydrolipoyl dehydrogenase: lpdC (MSG_00681); pyruvate dehydrogenase E2 component (dihydrolipoyllysine-residue acetyltransferase): MSG_02819, MSG_03109. Alternatively: 2 Reduced ferredoxin + Acetyl-CoA + CO2 + 2 H+ <=> 2 Oxidized ferredoxin + Pyruvate + CoA (R01196, EC 1.2.7.11). Catalysed by 2-oxoglutarate/2-oxoacid ferredoxin oxidoreductase subunit alpha: korA (MSG_03458); 2-oxoglutarate/2-oxoacid ferredoxin oxidoreductase subunit beta: korB (MSG_03457).
4. Enzyme N6-(dihydrolipoyl)lysine <=> Enzyme N6-(lipoyl)lysine. Enzyme N6-(dihydrolipoyl)lysine + NAD+ <=> Enzyme N6-(lipoyl)lysine + NADH + H+ (R07618, EC 1.8.1.4). Catalysed by dihydrolipoyl dehydrogenase: lpdC.

Further reactions:
  alpha-D-Glucose <=> beta-D-Glucose (R01602, EC 5.1.3.3). Catalysed by aldose 1-epimerase: MSG_00565.
  beta-D-Glucose => beta-D-Glucose 6-phosphate. ATP + beta-D-Glucose <=> ADP + beta-D-Glucose 6-phosphate (R01600, EC 2.7.1.2). Catalysed by glucokinase: MSG_00849.
  beta-D-Glucose => beta-D-Glucose 6-phosphate. Polyphosphate + beta-D-Glucose <=> Polyphosphate + beta-D-Glucose 6-phosphate (R02187, EC 2.7.1.63). Catalysed by polyphosphate glucokinase: ppgK.
  alpha-D-Glucose 6-phosphate <=> beta-D-Glucose 6-phosphate (R02739, EC 5.3.1.9). Catalysed by glucose-6-phosphate isomerase: pgi.
  alpha-D-Glucose 6-phosphate <=> beta-D-Fructose 6-phosphate (R02740, EC 5.3.1.9). Catalysed by glucose-6-phosphate isomerase: pgi.
  D-Fructose 6-phosphate <=> D-Fructose 1,6-bisphosphate. Diphosphate + D-Fructose 6-phosphate <=> Orthophosphate + D-Fructose 1,6-bisphosphate (R00764, EC 2.7.1.90). Catalysed by ATP-dependent phosphofructokinase / diphosphate-dependent phosphofructokinase: pfkA.
  Pyruvate <=> Phosphoenolpyruvate. ATP + Pyruvate + H2O <=> AMP + Phosphoenolpyruvate + Orthophosphate (R00199, EC 2.7.9.2). Catalysed by pyruvate, water dikinase: MSG_02796.
  Pyruvate <=> Phosphoenolpyruvate. ATP + Pyruvate + Orthophosphate <=> AMP + Phosphoenolpyruvate + Diphosphate (R00206, EC 2.7.9.1). Catalysed by pyruvate, orthophosphate dikinase: ppdK (MSG_03887).
  Acetate => Acetyl-CoA. ATP + Acetate + CoA <=> AMP + Diphosphate + Acetyl-CoA (R00235, EC 6.2.1.1). Catalysed by acetyl-CoA synthetase: acsA (MSG_04655).
  Acetaldehyde <=> Acetate. Acetaldehyde + NAD+ + H2O <=> Acetate + NADH + H+ (R00710, EC 1.2.1.3). Catalysed by aldehyde dehydrogenase (NAD+): MSG_00237, MSG_00310, MSG_00415, MSG_03551, MSG_03802, MSG_03871, aldA_2 (MSG_04428).
  Acetaldehyde <=> Acetate. Acetaldehyde + NADP+ + H2O <=> Acetate + NADPH + H+ (R00711, EC 1.2.1.-). Catalysed by aldehyde dehydrogenase: MSG_00677.
  Ethanol <=> Acetaldehyde. Ethanol + NADP+ <=> Acetaldehyde + NADPH + H+ (R00746, EC 1.1.1.2). Catalysed by alcohol dehydrogenase (NADP+): adhC (MSG_01510).
  Ethanol <=> Acetaldehyde. Ethanol + NAD+ <=> Acetaldehyde + NADH + H+ (R00754, EC 1.1.1.1). Catalysed by S-(hydroxymethyl)glutathione dehydrogenase / alcohol dehydrogenase: adhB (MSG_04435); alcohol dehydrogenase, propanol-preferring: adhA (MSG_02634).
  D-Glucose 1-phosphate <=> alpha-D-Glucose 6-phosphate (R00959, EC 5.4.2.2). Catalysed by phosphoglucomutase: pgm (MSG_01436).

Compounds on the reference map, across all species:
Pyruvate; Acetyl-CoA; D-Glucose; Acetate; Oxaloacetate; Thiamin diphosphate; Phosphoenolpyruvate; Acetaldehyde; D-Fructose 6-phosphate; D-Glucose 1-phosphate; Glycerone phosphate; D-Glyceraldehyde 3-phosphate; (S)-Lactate; 3-Phospho-D-glycerate; beta-D-Glucose; 3-Phospho-D-glyceroyl phosphate; alpha-D-Glucose; D-Fructose 1,6-bisphosphate; Ethanol; 2-Phospho-D-glycerate; alpha-D-Glucose 6-phosphate; 2,3-Bisphospho-D-glycerate; beta-D-Glucose 6-phosphate; Salicin; 2-(alpha-Hydroxyethyl)thiamine diphosphate; Arbutin; Arbutin 6-phosphate; Salicin 6-phosphate; Enzyme N6-(lipoyl)lysine; Enzyme N6-(dihydrolipoyl)lysine; [Dihydrolipoyllysine-residue acetyltransferase] S-acetyldihydrolipoyllysine

This pathway is Glycolysis / Gluconeogenesis - Mycobacterium shigaense.
KEGG pathway mshg00010
Class: Metabolism > Carbohydrate metabolism

Glycolysis is the process of converting glucose into pyruvate and generating small amounts of ATP (energy) and NADH (reducing power). It is a central pathway that produces important precursor metabolites: six-carbon compounds of glucose-6P and fructose-6P and three-carbon compounds of glycerone-P, glyceraldehyde-3P, glycerate-3P, phosphoenolpyruvate, and pyruvate. Acetyl-CoA, another important precursor metabolite, is produced by oxidative decarboxylation of pyruvate. When the enzyme genes of this pathway are examined in completely sequenced genomes, the reaction steps of three-carbon compounds from glycerone-P to pyruvate form a conserved core module, which is found in almost all organisms and which sometimes contains operon structures in bacterial genomes. Gluconeogenesis is a synthesis pathway of glucose from noncarbohydrate precursors. It is essentially a reversal of glycolysis with minor variations of alternative paths.

Modules complete in this genome:
  Glycolysis, core module involving three-carbon compounds (M00002)
  Gluconeogenesis, oxaloacetate => fructose-6P (M00003)
  Glycolysis (Embden-Meyerhof pathway), glucose => pyruvate (M00001)
  Pyruvate oxidation, pyruvate => acetyl-CoA (M00307)

Related pathways:
  Citrate cycle (TCA cycle); Pentose phosphate pathway; Starch and sucrose metabolism; Pyruvate metabolism; Propanoate metabolism; Carbon fixation by Calvin cycle
